Pathway: Biotin metabolism - Nannospalax galili (Upper Galilee mountains blind mole rat)
KEGG pathway ngi00780
Organism: Nannospalax galili (Upper Galilee mountains blind mole rat) (Eukaryotes > Animals > Mammals > Rodents)
The steps and any description are KEGG's general ones. This genome's genes are matched to them by orthology.
Class: Metabolism > Metabolism of cofactors and vitamins

[Reactions]
* Malonyl-[acp] methyl ester => 3-Ketoglutaryl-[acp] methyl ester. Malonyl-[acp] methyl ester + Malonyl-[acyl-carrier protein] <=> 3-Ketoglutaryl-[acp] methyl ester + CO2 + Acyl-carrier protein (R10115, EC 2.3.1.179). Catalysed by 3-oxoacyl-[acyl-carrier-protein] synthase II: Oxsm (103734282).
* Glutaryl-[acp] methyl ester => 3-Ketopimeloyl-[acp] methyl ester. Glutaryl-[acp] methyl ester + Malonyl-[acyl-carrier protein] <=> 3-Ketopimeloyl-[acp] methyl ester + CO2 + Acyl-carrier protein (R10119, EC 2.3.1.179). Catalysed by 3-oxoacyl-[acyl-carrier-protein] synthase II: Oxsm.
* Biotin => Biotinyl-5'-AMP. ATP + Biotin <=> Diphosphate + Biotinyl-5'-AMP (R01074, EC 6.3.4.10, 6.3.4.11, 6.3.4.15, 6.3.4.9). Catalysed by biotin---protein ligase: Hlcs (103750093), 103750102.
* Biotinyl-5'-AMP => Holo-[carboxylase]. Biotinyl-5'-AMP + Apo-[carboxylase] <=> AMP + Holo-[carboxylase] (R05145, EC 6.3.4.10, 6.3.4.11, 6.3.4.15, 6.3.4.9). Catalysed by biotin---protein ligase: Hlcs, 103750102.
* Biocytin => L-Lysine + Biotin. Biocytin + H2O <=> Biotin + L-Lysine (R01077, EC 3.5.1.12). Catalysed by biotinidase: Btd (103747521).
